Nonribosomal peptide structures - Diaphorobacter aerolatus
KEGG pathway daer01054
Organism: Diaphorobacter aerolatus (Prokaryotes > Bacteria > Betaproteobacteria > Diaphorobacter)
Derived from the reference map by orthology, which does not show that the pathway is active here.
Class: Metabolism > Metabolism of terpenoids and polyketides

Genes
* H9K75_13805: aspartate/glutamate racemase family protein [K01779; EC 5.1.1.13]
